MapMan bin: Vesicle trafficking > post-Golgi trafficking > target membrane fusion > membrane fusion complexes > Qc-type SNARE components > Bs14-group component
Species: Brassica rapa
Database: MapMan bin assignment (PLAZA 5.0)
Identifier: 22.3.5.1.4.4
Parent bin: Vesicle trafficking > post-Golgi trafficking > target membrane fusion > membrane fusion complexes > Qc-type SNARE components

Genes assigned to this bin (3):
- BraA07t30047Z
- BraA08t33106Z
- BraA09t40539Z
